Clusters of the STRING functional association network
Organism: Arabidopsis thaliana

Mixed, incl. Copper amine oxidase, N-terminal, and Mitochondria-nucleus signaling pathway: PCMP-E66, T8E3.5, PCMP-E55, PCMP-E38, PCMP-E72, PCMP-H64
Pentatricopeptide repeat-containing protein At1g15510-like, and Transferase family: YUP8H12R.39, PCMP-E2, F21A20.170, PCMP-E102, MOD1.4, F9L11.9
Mostly uncharacterized, incl. Protein-only RNase P, C-terminal, and Chloroplast RNA modification: T14N5.22, PRORP3, F18O22.140, VPS9B, F21M12.7, F7J7.110, EMB1444, PCMP-H86, M1280_ARATH, F2K15.2, F14P22.180, T27G7.21, MUL8, F21M12.38, PRORP1, PRORP2, PCMP-H82, Q8GXW8_ARATH, OCP3, VGT1, F5H14.31, EMB1417, PCMP-E69, PCMP-H17, PCMP-E103, CRR21, MUA22.8, MJG19.10, PCMP-E27, PCMP-H57, F22C12.14, NG1, F2H17.15, PCMP-H76, EMB2750, PCMP-E87, F3G5.2
Mostly uncharacterized, incl. Protein-only RNase P, C-terminal, and Chloroplast RNA modification: PRORP3, F18O22.140, F21M12.7, F7J7.110, PCMP-H86, M1280_ARATH, F2K15.2, F21M12.38, PRORP1, PRORP2, PCMP-H82, Q8GXW8_ARATH, OCP3, EMB1417, PCMP-E69, PCMP-E103, CRR21, MUA22.8, PCMP-E27, PCMP-H57, F22C12.14, NG1, F2H17.15, EMB2750, PCMP-E87, F3G5.2
Mixed, incl. Protein-only RNase P, C-terminal, and Cytochrome c/quinol oxidase subunit II: PRORP3, F7J7.110, PCMP-H86, M1280_ARATH, F21M12.38, PRORP1, PRORP2, PCMP-H82, PCMP-E69, PCMP-E103, MUA22.8, F22C12.14, F2H17.15, EMB2750, PCMP-E87
Mixed, incl. Chloroplast RNA modification, and Mitochondrial mRNA modification: F7J7.110, PCMP-H82, PCMP-E69, PCMP-E103, MUA22.8, PCMP-E87
Protein-only RNase P, C-terminal, and Cytochrome c/quinol oxidase subunit II: PRORP3, M1280_ARATH, PRORP1, PRORP2, EMB2750
Mixed, incl. Pentatricopeptide repeat-containing protein EMB1417-like, and Regulation of defense response by callose deposition: F18O22.140, F2K15.2, OCP3, EMB1417, PCMP-E27
Mostly uncharacterized, incl. VPS9 domain, and Fructose transmembrane transport: T14N5.22, VPS9B, EMB1444, F14P22.180, T27G7.21, MUL8, VGT1, F5H14.31, PCMP-H17, MJG19.10, PCMP-H76
VPS9 domain, and Chloroplast RNA modification: T14N5.22, VPS9B, F5H14.31, MJG19.10, PCMP-H76
Pentatricopeptide repeat-containing protein At1g15510-like, and E motif: EMB2758, PCMP-E13, PCMP-H89, PCMP-E83, PCMP-E75, PCMP-E47
Mostly uncharacterized, incl. ATHILA ORF-1 family, and Zinc finger, BED-type: F19K16.28, F9N12.6, F2K11.2, LPXC1, PTD, F4J349_ARATH, F4J7V3_ARATH, Dl3551W, F24A6.130, PCMP-E10, GRF3, F9N12.15, F5O11.4, F12M16.10, COIL, F13K23.5, T12C24.15, F9N12.7, F9N12.5, DSP5, MTG13.9, PCMP-E20, DYW7, TOL1, Q9LIE1_ARATH, T12C24.29, F13K23.2, F16P17.5, F3F19.6, F2K11.22, T13J8.120, F9B22.11
Mixed, incl. Pentacotripeptide-repeat region of PRORP, and Positive regulation of DNA recombination: F9N12.6, F2K11.2, LPXC1, PTD, F24A6.130, GRF3, F9N12.15, F5O11.4, F12M16.10, COIL, F13K23.5, F9N12.7, F9N12.5, DSP5, MTG13.9, PCMP-E20, DYW7, T12C24.29, F13K23.2, F16P17.5, F3F19.6, F2K11.22
Mostly uncharacterized, incl. Positive regulation of DNA recombination, and RNA folding: F9N12.6, F2K11.2, PTD, F9N12.15, F5O11.4, COIL, F13K23.5, F9N12.7, T12C24.29, F13K23.2, F3F19.6
Mixed, incl. Positive regulation of DNA recombination, and RNA folding: F9N12.6, PTD, F13K23.5, F9N12.7, T12C24.29, F13K23.2
Mostly uncharacterized, incl. Mitochondrial mRNA 5-end processing, and Simple leaf morphogenesis: LPXC1, F24A6.130, GRF3, F12M16.10, F9N12.5, DSP5, MTG13.9, PCMP-E20, DYW7, F16P17.5, F2K11.22
Mixed, incl. Simple leaf morphogenesis, and Tyrosine phosphatase family: LPXC1, F24A6.130, F12M16.10, DSP5, MTG13.9, PCMP-E20
ATHILA ORF-1 family, and Zinc finger, BED-type: F19K16.28, F4J349_ARATH, F4J7V3_ARATH, PCMP-E10, Q9LIE1_ARATH, T13J8.120, F9B22.11
Mixed, incl. ATP-dependent protein folding chaperone, and Hsp90 protein binding: MTG13.10, CPN60B3, HSP70-15, F28P5.5, T13E11.13, TTL2, ENA, HSP90-6, HSP90-4, CPN20, HSP70-3, CPN10-2, CPN60A1, CPN60B1, HSP70-1, HSP70-2, CPN60, ATJ2, HSP90-3, HSP90-2, Q29PY0_ARATH, HOP2, P23-2, F24J7.130, C50, P23-1, T26J12.12, Q8RYC5_ARATH, HIP1, HSP60-3A, DJA5, ATJ3, CYP40, K21L19.11, ATJ11, HSP70-10, CLPB3, HSP70-4, MEC18.18, MHC9_4, CPN60B2, HSP70-7, BAG3, CPN10-1, F16B3.33, HSP70-14, HSP70-5, HSP70-16, ATJ8, ATJ20, RAR1, HSP90-5, F13B15.22, F24P17.19, CHIP, HOP3, HSP70-6, SGT1A, SGT1B, grpE
mRNA modification, and DYW domain: MNF13.9, F5A18.17, CRR4, MORF2, MORF4, F17K2.6, DYW1, PCMP-E105, PCMP-E42, CP31A, PCMP-H51, PUB47, MGH6.15, PCMP-E17, PCMP-H75, PCMP-H81, T3B23.9, MORF3, ORRM1, F19K19.16, PCMP-H26, PLS, PCMP-H25, VAR3, ML1, PCMP-H67, RBG5, MORF7, PCMP-H38, PCMP-H35, PCMP-E41, ORRM2, EMB2745, RBG3, PCMP-E90, ORRM6, PCMP-H85, PCMP-E80, PCMP-E79, MORF8, PCMP-H12, PCMP-E61, MORF9, PCMP-H52-2, MEF14, PCMP-H90, PCMP-H83, ABC1K3, PCMP-E82, GUN1, PCMP-E76, PCMP-H63, PUMP3
Mixed, incl. mRNA modification, and Chloroplast RNA processing: F5A18.17, CRR4, MORF2, DYW1, PCMP-E42, CP31A, PCMP-H51, PUB47, PCMP-E17, PCMP-H75, PCMP-H81, T3B23.9, MORF3, ORRM1, PCMP-H26, PLS, VAR3, ML1, RBG5, MORF7, PCMP-H38, PCMP-H35, PCMP-E41, ORRM2, RBG3, PCMP-E90, ORRM6, MORF8, PCMP-H12, PCMP-E61, MORF9, PCMP-H52-2, MEF14, PCMP-H90, ABC1K3, PCMP-E82, GUN1, PCMP-E76, PCMP-H63, PUMP3
Mixed, incl. Cytidine to uridine editing, and Chloroplast mRNA modification: CRR4, MORF2, DYW1, CP31A, PCMP-H51, PUB47, MORF3, ORRM1, VAR3, ML1, RBG5, MORF7, PCMP-H38, ORRM2, RBG3, PCMP-E90, ORRM6, MORF8, PCMP-H12, MORF9, PCMP-H90, ABC1K3, GUN1
Cytidine to uridine editing, and Chloroplast mRNA modification: CRR4, DYW1, PCMP-H51, MORF3, VAR3, RBG5, MORF7, PCMP-H38, ORRM2, RBG3, PCMP-E90, ORRM6, MORF8, PCMP-H12, MORF9, PCMP-H90
Mixed, incl. Cytidine to uridine editing, and Chloroplast mRNA modification: PCMP-H51, VAR3, RBG5, PCMP-H38, ORRM2, RBG3, ORRM6, MORF8, PCMP-H12, MORF9, PCMP-H90
Chloroplast mRNA modification, and Mitochondrial mRNA modification: VAR3, ORRM2, RBG3, MORF8, PCMP-H12, PCMP-H90
Mixed, incl. ATP-dependent protein folding chaperone, and Hsp90 protein binding: MTG13.10, CPN60B3, HSP70-15, T13E11.13, TTL2, ENA, HSP90-6, HSP90-4, CPN20, HSP70-3, CPN10-2, CPN60A1, CPN60B1, HSP70-1, HSP70-2, CPN60, ATJ2, HSP90-3, HSP90-2, Q29PY0_ARATH, HOP2, P23-2, C50, P23-1, T26J12.12, HIP1, HSP60-3A, DJA5, ATJ3, CYP40, K21L19.11, ATJ11, HSP70-10, CLPB3, HSP70-4, MEC18.18, MHC9_4, CPN60B2, HSP70-7, BAG3, CPN10-1, HSP70-14, HSP70-5, HSP70-16, ATJ8, ATJ20, RAR1, HSP90-5, CHIP, HOP3, HSP70-6, SGT1A, SGT1B, grpE
Mixed, incl. Heat shock protein binding, and Hsp90 protein: HSP70-15, T13E11.13, ENA, HSP90-6, HSP90-4, HSP70-3, HSP70-1, ATJ2, HSP90-3, HSP90-2, Q29PY0_ARATH, HOP2, P23-2, P23-1, HIP1, ATJ3, CYP40, K21L19.11, HSP70-4, MEC18.18, MHC9_4, BAG3, HSP70-14, HSP70-16, RAR1, CHIP, HOP3, SGT1A, SGT1B
Mixed, incl. Hsp90 protein binding, and Hsp90 protein: HSP70-15, T13E11.13, HSP90-6, HSP90-4, HSP70-3, HSP70-1, ATJ2, HSP90-3, HSP90-2, HOP2, P23-2, P23-1, ATJ3, CYP40, K21L19.11, MEC18.18, HSP70-16, RAR1, HOP3, SGT1A, SGT1B
Mixed, incl. Uncharacterised conserved protein UCP036920, phosphoglycerate mutase, plant X4/Y4, and Mitochondrial mRNA modification: PCMP-E42, PCMP-E17, PCMP-H75, PCMP-H26, PLS, PCMP-H35, PCMP-E41, PCMP-H52-2, MEF14, PCMP-E82, PCMP-E76
Uncharacterised conserved protein UCP036920, phosphoglycerate mutase, plant X4/Y4, and Mitochondrial mRNA modification: PCMP-E42, PCMP-H75, PCMP-H52-2, MEF14, PCMP-E82
CS domain, and Hsp90 protein: HSP90-6, HSP90-3, HSP90-2, HOP2, P23-2, P23-1, CYP40, MEC18.18, RAR1, SGT1A, SGT1B
Co-chaperone protein p23-like, and Activator of Hsp90 ATPase, Aha1: HSP90-6, P23-2, P23-1, CYP40, MEC18.18
Mixed, incl. Surfeit locus protein 2, and Domain of unknown function DUF547: MNF13.9, MORF4, F17K2.6, PCMP-E105, MGH6.15, F19K19.16, PCMP-H25, PCMP-H67, PCMP-E80, PCMP-E79
MORF/ORRM1/DAG-like, and DYW domain: MORF4, PCMP-E105, PCMP-H25, PCMP-H67, PCMP-E79
Mixed, incl. Breast cancer carboxy-terminal domain, and F-box-like: T1D16.9, F23O10.12, PCMP-E22, Q6DSR3_ARATH, PCMP-H29, PCMP-E65, T6L1.16, PCMP-H22, K21H1.10, PCMP-E37, PCMP-H15, PCMP-E64
E motif, and PPR repeat: F23O10.12, PCMP-H29, T6L1.16, PCMP-E37, PCMP-E64
Mixed, incl. MTERF superfamily, mitochondrial/chloroplastic, and PPR repeat: T16H5.10, T25K16.19, CYP26-2, F3O9.28, F14G9.1, F4J6Y4_ARATH, F4JEN3_ARATH, T25P22.60, T1P17.230, MPH15.18, MQB2.15, F19K23.4, ARASP2, YUP8H12R.18, F19F24.14, T31E10.4, PCMP-E70, F6E13.15, F8K4.15, F8K4.20, F12C20.17, T32F12.21, PCMP-H6, YUP8H12R.46, Q3E8G9_ARATH, F17K4.130, PCMP-E25, T29J13.250, F19K23.9, TL20.3, T25K17.150, T6A9.13, F6F9.20, OSB4, FKBP17-2, Q9LHN2_ARATH, MJG19.11, F9P14.13, F22M8.10, PCMP-E89, F10E10.5, MXK3.18, F16L2_230, PCMP-H79, F2K15.10, PDE247, T3P18.5, GRP23-2, PCMP-E50, PCMP-E49, F24D13.16, F12A24.6
Mixed, incl. MTERF superfamily, mitochondrial/chloroplastic, and Pentacotripeptide-repeat region of PRORP: T16H5.10, T25K16.19, F3O9.28, F14G9.1, F4J6Y4_ARATH, F4JEN3_ARATH, T25P22.60, T1P17.230, MPH15.18, MQB2.15, F19K23.4, YUP8H12R.18, F19F24.14, PCMP-E70, F6E13.15, F8K4.15, F8K4.20, F12C20.17, PCMP-H6, YUP8H12R.46, Q3E8G9_ARATH, F17K4.130, PCMP-E25, T29J13.250, F19K23.9, T25K17.150, T6A9.13, OSB4, Q9LHN2_ARATH, MJG19.11, F9P14.13, PCMP-E89, F10E10.5, MXK3.18, F16L2_230, PCMP-H79, F2K15.10, PDE247, T3P18.5, GRP23-2, PCMP-E50, PCMP-E49, F24D13.16, F12A24.6
Mixed, incl. MTERF superfamily, mitochondrial/chloroplastic, and Chloroplast rRNA processing: T16H5.10, T25K16.19, F14G9.1, F4J6Y4_ARATH, F4JEN3_ARATH, T25P22.60, T1P17.230, MPH15.18, MQB2.15, F19K23.4, YUP8H12R.18, F19F24.14, F8K4.15, F12C20.17, YUP8H12R.46, Q3E8G9_ARATH, F17K4.130, T29J13.250, F19K23.9, T25K17.150, T6A9.13, OSB4, Q9LHN2_ARATH, PCMP-E89, F10E10.5, MXK3.18, F16L2_230, F2K15.10, PDE247, T3P18.5, PCMP-E49, F12A24.6
MTERF superfamily, mitochondrial/chloroplastic, and Reverse transcriptase zinc-binding domain: T16H5.10, F14G9.1, F4J6Y4_ARATH, F4JEN3_ARATH, T25P22.60, MPH15.18, MQB2.15, F19K23.4, YUP8H12R.18, F8K4.15, F12C20.17, YUP8H12R.46, Q3E8G9_ARATH, F17K4.130, F19K23.9, T25K17.150, Q9LHN2_ARATH, PCMP-E89, MXK3.18, F2K15.10, T3P18.5, PCMP-E49, F12A24.6
